Glycogen biosynthesis in Actinacidiphila oryziradicis

Class: Glycan biosynthesis. Proteins placed by automatic annotation (unreviewed entries).

Member: glucose-1-phosphate adenylyltransferase (EC 2.7.7.27). Genes: glgC (FCI23_07345, A0A4V5N221)
  alpha-D-glucose 1-phosphate + ATP + H(+) = ADP-alpha-D-glucose + diphosphate [RHEA:12120]
Member: maltokinase (EC 2.7.1.175). Genes: FCI23_21120 (A0A4U0SJ87)
  D-maltose + ATP = alpha-maltose 1-phosphate + ADP + H(+) [RHEA:31915]
Other members. Genes: glgB (FCI23_21125, A0A4U0SN02)
